MapMan bin: External stimuli response > salinity > gibberellin-abscisic acid signalling pathways crosstalk
Species: Dioscorea dumetorum
Database: MapMan bin assignment (PLAZA 5.0)
Identifier: 26.6.2
Parent bin: External stimuli response > salinity
Child terms with annotated genes: External stimuli response > salinity > gibberellin-abscisic acid signalling pathways crosstalk > transcription factor (DELLA) (4); External stimuli response > salinity > gibberellin-abscisic acid signalling pathways crosstalk > ubiquitin protein ligase (XERICO) (2)

External stimuli response > salinity > gibberellin-abscisic acid signalling pathways crosstalk > transcription factor (DELLA) (4):
DDU124G0020, DDU272G0397, DDU521G0387, DDU556G0630

External stimuli response > salinity > gibberellin-abscisic acid signalling pathways crosstalk > ubiquitin protein ligase (XERICO) (2):
DDU473G0046, DDU104G0011
